L-methionine biosynthesis via salvage pathway in Aeromonas dhakensis

Class: Amino-acid biosynthesis. Proteins placed by automatic annotation (unreviewed entries).

Sub-pathway: S-methyl-5-thio-alpha-D-ribose 1-phosphate from S-methyl-5'-thioadenosine (hydrolase route)
Step 1 of 2: adenosylhomocysteine nucleosidase (EC 3.2.2.9); methylthioadenosine nucleosidase (EC 3.2.2.16). Genes: mtnN (HMPREF1171_00808, K1JHB8)
  S-methyl-5'-thioadenosine + H2O = 5-(methylsulfanyl)-D-ribose + adenine [RHEA:13617]
  S-adenosyl-L-homocysteine + H2O = S-(5-deoxy-D-ribos-5-yl)-L-homocysteine + adenine [RHEA:17805]
  5'-deoxyadenosine + H2O = 5-deoxy-D-ribose + adenine [RHEA:29859]
